EID2: predicted functional interactions
Reactome functional interaction network. Organism: Homo sapiens.

- EID2 has a predicted functional interaction (classifier score) with EID2B (0.91), MAGEA1 (0.91), SKOR2 (0.89).